Propanoate degradation in Gordonia otitidis NBRC 100426

Class: Organic acid metabolism. Proteins placed by automatic annotation (unreviewed entries).

Member: aconitate hydratase (EC 4.2.1.3); 2-methylisocitrate dehydratase (EC 4.2.1.99). Genes: acn (GOOTI_251_00010, H5TU20)
  citrate = D-threo-isocitrate [RHEA:10336]
  (2S,3R)-3-hydroxybutane-1,2,3-tricarboxylate = 2-methyl-cis-aconitate + H2O [RHEA:17941]
Member: methylisocitrate lyase (EC 4.1.3.30). Genes: prpB (GOOTI_230_00410, H5TT08)
  (2S,3R)-3-hydroxybutane-1,2,3-tricarboxylate = pyruvate + succinate [RHEA:16809]
Member: 2-methylisocitrate dehydratase (EC 4.2.1.99). Genes: leuC (GOOTI_121_00200, H5TMN0)
  (2S,3R)-3-hydroxybutane-1,2,3-tricarboxylate = 2-methyl-cis-aconitate + H2O [RHEA:17941]
